Tetrahydrofolylpolyglutamate biosynthesis in Thryothorus ludovicianus

Class: Cofactor biosynthesis. Proteins placed by automatic annotation (unreviewed entries).

Member: tetrahydrofolate synthase (EC 6.3.2.17). Genes: Fpgs (THRLUD_R06207, A0A7K7YVX5)
  (6S)-5,6,7,8-tetrahydrofolyl-(gamma-L-Glu)(n) + L-glutamate + ATP = (6S)-5,6,7,8-tetrahydrofolyl-(gamma-L-Glu)(n+1) + ADP + phosphate + H(+) [RHEA:10580]
